# DCAR_015694 targets

Organism: Daucus carota
Source: PlantRegMap
Method: promoter scan with the factor's binding motif, no further support

Genes with the motif in their promoter (545):
DCAR_025589, DCAR_012850, DCAR_016426, DCAR_013738, DCAR_025267, DCAR_008643, DCAR_010522, DCAR_014326, DCAR_030946, DCAR_027818, DCAR_027141, DCAR_021946, DCAR_024040, DCAR_027390, DCAR_018660, DCAR_017196, DCAR_032282, DCAR_014784, DCAR_008124, DCAR_020666, DCAR_006396, DCAR_014127, DCAR_005167, DCAR_031042, DCAR_025722,
DCAR_022122, DCAR_028538, DCAR_002760, DCAR_023618, DCAR_006847, DCAR_017826, DCAR_022469, DCAR_009326, DCAR_011521, DCAR_012130, DCAR_027558, DCAR_015399, DCAR_027545, DCAR_024345, DCAR_030912, DCAR_002587, DCAR_032131, DCAR_008192, DCAR_019530, DCAR_013825, DCAR_002345, DCAR_030102, DCAR_008205, DCAR_011513, DCAR_019696,
DCAR_015788, DCAR_028467, DCAR_013372, DCAR_030433, DCAR_000602, DCAR_016187, DCAR_030835, DCAR_027408, DCAR_016540, DCAR_008625, DCAR_004326, DCAR_001204, DCAR_018714, DCAR_014993, DCAR_020879, DCAR_021586, DCAR_002887, DCAR_023245, DCAR_017875, DCAR_007630, DCAR_026879, DCAR_025603, DCAR_032436, DCAR_013342, DCAR_011368,
DCAR_002220, DCAR_018853, DCAR_013475, DCAR_026419, DCAR_011983, DCAR_002152, DCAR_020369, DCAR_025427, DCAR_029102, DCAR_012102, DCAR_010936, DCAR_027910, DCAR_003820, DCAR_014810, DCAR_025323, DCAR_013020, DCAR_030202, DCAR_032505, DCAR_016812, DCAR_017007, DCAR_029541, DCAR_012154, DCAR_000775, DCAR_004344, DCAR_012792,
DCAR_030682, DCAR_000673, DCAR_019237, DCAR_026247, DCAR_025262, DCAR_020965, DCAR_022127, DCAR_004531, DCAR_014678, DCAR_030399, DCAR_004247, DCAR_009900, DCAR_024845, DCAR_022804, DCAR_013051, DCAR_026897, DCAR_003154, DCAR_019971, DCAR_025408, DCAR_011651, DCAR_027652, DCAR_024183, DCAR_023836, DCAR_005857, DCAR_000541,
DCAR_012681, DCAR_030545, DCAR_017908, DCAR_002046, DCAR_002863, DCAR_027937, DCAR_018028, DCAR_024495, DCAR_011008, DCAR_014839, DCAR_017481, DCAR_007675, DCAR_012561, DCAR_019557, DCAR_019273, DCAR_014148, DCAR_015989, DCAR_012136, DCAR_026413, DCAR_019927, DCAR_014169, DCAR_009955, DCAR_014959, DCAR_018477, DCAR_028562,
DCAR_006160, DCAR_003436, DCAR_009089, DCAR_021600, DCAR_003598, DCAR_024792, DCAR_025881, DCAR_013458, DCAR_019550, DCAR_029961, DCAR_023768, DCAR_023134, DCAR_005232, DCAR_028321, DCAR_004182, DCAR_003454, DCAR_004564, DCAR_016692, DCAR_005959, DCAR_027283, DCAR_022338, DCAR_018516, DCAR_026536, DCAR_031180, DCAR_015767,
DCAR_003799, DCAR_010478, DCAR_016487, DCAR_004703, DCAR_026939, DCAR_012904, DCAR_021676, DCAR_018941, DCAR_014216, DCAR_007875, DCAR_019838, DCAR_028893, DCAR_027582, DCAR_018836, DCAR_010080, DCAR_028722, DCAR_026289, DCAR_030570, DCAR_021690, DCAR_029494, DCAR_005114, DCAR_012259, DCAR_006015, DCAR_016471, DCAR_027813,
DCAR_028891, DCAR_014241, DCAR_012558, DCAR_023007, DCAR_021017, DCAR_005644, DCAR_003116, DCAR_029150, DCAR_005249, DCAR_008228, DCAR_018409, DCAR_023369, DCAR_029237, DCAR_016945, DCAR_030186, DCAR_000568, DCAR_011118, DCAR_021559, DCAR_012596, DCAR_008381, DCAR_012738, DCAR_029862, DCAR_017269, DCAR_032466, DCAR_021504,
DCAR_018821, DCAR_021964, DCAR_014305, DCAR_024452, DCAR_012037, DCAR_029053, DCAR_010023, DCAR_024959, DCAR_025006, DCAR_009920, DCAR_026365, DCAR_025699, DCAR_007069, DCAR_016889, DCAR_027742, DCAR_000581, DCAR_014330, DCAR_017301, DCAR_017645, DCAR_012348, DCAR_003329, DCAR_003413, DCAR_018497, DCAR_009458, DCAR_022595,
DCAR_010822, DCAR_022768, DCAR_019761, DCAR_007084, DCAR_028261, DCAR_028852, DCAR_019232, DCAR_020766, DCAR_015729, DCAR_013733, DCAR_003648, DCAR_013089, DCAR_031151, DCAR_027908, DCAR_010688, DCAR_001374, DCAR_030565, DCAR_023897, DCAR_013362, DCAR_025567, DCAR_015150, DCAR_020408, DCAR_027290, DCAR_007511, DCAR_027762,
DCAR_032346, DCAR_008201, DCAR_001525, DCAR_024459, DCAR_008968, DCAR_008136, DCAR_023386, DCAR_029666, DCAR_007816, DCAR_009633, DCAR_005208, DCAR_011161, DCAR_027245, DCAR_014998, DCAR_012165, DCAR_010202, DCAR_017756, DCAR_018977, DCAR_026107, DCAR_004369, DCAR_004779, DCAR_019259, DCAR_021390, DCAR_023978, DCAR_020739,
DCAR_009969, DCAR_007186, DCAR_014725, DCAR_022146, DCAR_009784, DCAR_029602, DCAR_032536, DCAR_032280, DCAR_009776, DCAR_011400, DCAR_001592, DCAR_001229, DCAR_031278, DCAR_032440, DCAR_006399, DCAR_022132, DCAR_001886, DCAR_003131, DCAR_023184, DCAR_016055, DCAR_027873, DCAR_025601, DCAR_007289, DCAR_009822, DCAR_022327,
DCAR_002586, DCAR_001844, DCAR_001736, DCAR_023117, DCAR_008926, DCAR_023348, DCAR_023421, DCAR_012455, DCAR_017356, DCAR_026135, DCAR_025012, DCAR_007908, DCAR_002237, DCAR_019362, DCAR_001813, DCAR_005042, DCAR_032371, DCAR_027254, DCAR_022638, DCAR_032225, DCAR_005420, DCAR_004819, DCAR_024693, DCAR_009080, DCAR_002611,
DCAR_019877, DCAR_026858, DCAR_028665, DCAR_014779, DCAR_006252, DCAR_002321, DCAR_025206, DCAR_024316, DCAR_001034, DCAR_002565, DCAR_027016, DCAR_030848, DCAR_000768, DCAR_018543, DCAR_020210, DCAR_014796, DCAR_031090, DCAR_002495, DCAR_005714, DCAR_006525, DCAR_024169, DCAR_016611, DCAR_001458, DCAR_026217, DCAR_026553,
DCAR_024174, DCAR_026214, DCAR_001173, DCAR_012443, DCAR_012527, DCAR_014375, DCAR_001253, DCAR_031543, DCAR_017572, DCAR_002705, DCAR_000282, DCAR_018020, DCAR_025541, DCAR_018252, DCAR_014587, DCAR_015162, DCAR_025752, DCAR_025439, DCAR_025120, DCAR_013803, DCAR_003459, DCAR_006535, DCAR_003898, DCAR_018031, DCAR_017338,
DCAR_022275, DCAR_010967, DCAR_020481, DCAR_012564, DCAR_021400, DCAR_027207, DCAR_009828, DCAR_017969, DCAR_001397, DCAR_022085, DCAR_009602, DCAR_010294, DCAR_001993, DCAR_005246, DCAR_014171, DCAR_011010, DCAR_014126, DCAR_011172, DCAR_004427, DCAR_015042, DCAR_007121, DCAR_018542, DCAR_025821, DCAR_025082, DCAR_009755,
DCAR_003750, DCAR_013993, DCAR_010792, DCAR_021499, DCAR_001763, DCAR_005647, DCAR_016024, DCAR_018023, DCAR_003669, DCAR_017782, DCAR_027720, DCAR_003749, DCAR_014131, DCAR_011853, DCAR_001386, DCAR_026420, DCAR_006983, DCAR_014560, DCAR_016652, DCAR_008788, DCAR_000883, DCAR_017873, DCAR_031574, DCAR_024920, DCAR_027938,
DCAR_023282, DCAR_005660, DCAR_031845, DCAR_001146, DCAR_007607, DCAR_003904, DCAR_018681, DCAR_012129, DCAR_018397, DCAR_006945, DCAR_015581, DCAR_005837, DCAR_023806, DCAR_001536, DCAR_022062, DCAR_007233, DCAR_015686, DCAR_006321, DCAR_023601, DCAR_003690, DCAR_029261, DCAR_025252, DCAR_025126, DCAR_028136, DCAR_011536,
DCAR_021438, DCAR_019367, DCAR_018752, DCAR_015359, DCAR_001768, DCAR_017032, DCAR_011630, DCAR_006593, DCAR_011508, DCAR_015041, DCAR_015013, DCAR_001846, DCAR_018494, DCAR_019891, DCAR_019145, DCAR_011973, DCAR_015690, DCAR_007286, DCAR_021935, DCAR_016489, DCAR_006796, DCAR_001121, DCAR_026994, DCAR_003128, DCAR_009212,
DCAR_002755, DCAR_003634, DCAR_012357, DCAR_000579, DCAR_013052, DCAR_006873, DCAR_016510, DCAR_010315, DCAR_027942, DCAR_013694, DCAR_015072, DCAR_018306, DCAR_013190, DCAR_005645, DCAR_023424, DCAR_005823, DCAR_018671, DCAR_003891, DCAR_022387, DCAR_018541, DCAR_010239, DCAR_002224, DCAR_012294, DCAR_026945, DCAR_019438,
DCAR_008921, DCAR_007312, DCAR_021310, DCAR_013749, DCAR_013103, DCAR_022578, DCAR_009000, DCAR_028607, DCAR_031525, DCAR_008930, DCAR_025852, DCAR_022601, DCAR_002308, DCAR_003134, DCAR_021547, DCAR_002648, DCAR_004453, DCAR_028032, DCAR_018748, DCAR_016810
